Organism: Paenibacillus pectinilyticus. Proteins placed by automatic annotation (unreviewed entries).

Sub-pathway: AMP from ADP
Step 1 of 1: adenylate kinase (EC 2.7.4.3). Genes: adk (A8709_04010, A0A1C0ZS18)
  AMP + ATP = 2 ADP [RHEA:12973]

Sub-pathway: AMP from adenine
Step 1 of 1: adenine phosphoribosyltransferase (EC 2.4.2.7). Genes: apt (A8709_12630, A0A1C1A335)
  AMP + diphosphate = 5-phospho-alpha-D-ribose 1-diphosphate + adenine [RHEA:16609]

Pathway: AMP biosynthesis via salvage pathway (purine metabolism) in Paenibacillus pectinilyticus.
